A KEGG organism pathway
Organism: Brachybacterium halotolerans subsp. kimchii (Prokaryotes > Bacteria > Actinomycetota > Brachybacterium)
The steps and any description are KEGG's general ones. This genome's genes are matched to them by orthology.

[Reactions]
  gamma-Carotene => Chlorobactene. gamma-Carotene + 2 Acceptor <=> Chlorobactene + 2 Reduced acceptor (R07541, EC 1.3.99.39). Catalysed by carotenoid phi-ring synthase / carotenoid chi-ring synthase: Bra3105_08335.
  beta-Carotene => beta-Isorenieratene. beta-Carotene + 2 Acceptor <=> beta-Isorenieratene + 2 Reduced acceptor (R07857, EC 1.3.99.39). Catalysed by carotenoid phi-ring synthase / carotenoid chi-ring synthase: Bra3105_08335.
  beta-Isorenieratene => Isorenieratene. beta-Isorenieratene + 2 Acceptor <=> Isorenieratene + 2 Reduced acceptor (R07858, EC 1.3.99.39). Catalysed by carotenoid phi-ring synthase / carotenoid chi-ring synthase: Bra3105_08335.

The pathway described above: Carotenoid biosynthesis - Brachybacterium halotolerans subsp. kimchii
KEGG pathway bhh00906
Class: Metabolism > Metabolism of terpenoids and polyketides
